# Biosynthesis of vancomycin group antibiotics - Tropicibacter oceani
KEGG pathway try01055
Organism: Tropicibacter oceani (Prokaryotes > Bacteria > Alphaproteobacteria > Tropicibacter)
Projected from a reference pathway through KEGG orthologs, so not all of it need apply to this organism.
Class: Metabolism > Metabolism of terpenoids and polyketides

## Reactions
- dTDP-glucose => dTDP-4-oxo-6-deoxy-D-glucose. dTDP-glucose <=> dTDP-4-oxo-6-deoxy-D-glucose + H2O (R06513, EC 4.2.1.46). Catalysed by dTDP-glucose 4,6-dehydratase: rfbB (QF118_19720).
- (S)-4-Hydroxymandelate => 4-Hydroxyphenylglyoxylate. (S)-4-Hydroxymandelate + Oxygen <=> 4-Hydroxyphenylglyoxylate + Hydrogen peroxide (R06633, EC 1.1.3.46). Catalysed by 4-hydroxymandelate oxidase: QF118_14825.
